Pathway: Pentose phosphate pathway - Sporosarcina oncorhynchi
KEGG pathway sow00030
Organism: Sporosarcina oncorhynchi (Prokaryotes > Bacteria > Bacilli > Sporosarcina)
The steps and any description are KEGG's general ones. This genome's genes are matched to them by orthology.
Class: Metabolism > Carbohydrate metabolism

The pentose phosphate pathway is a process of glucose turnover that produces NADPH as reducing equivalents and pentoses as essential parts of nucleotides. There are two different phases in the pathway. One is irreversible oxidative phase in which glucose-6P is converted to ribulose-5P by oxidative decarboxylation, and NADPH is generated. The other is reversible non-oxidative phase in which phosphorylated sugars are interconverted to generate xylulose-5P, ribulose-5P, and ribose-5P. Phosphoribosyl pyrophosphate (PRPP) formed from ribose-5P is an activated compound used in the biosynthesis of histidine and purine/pyrimidine nucleotides. This pathway map also shows the Entner-Doudoroff pathway where 6-P-gluconate is dehydrated and then cleaved into pyruvate and glyceraldehyde-3P.

Pentose phosphate pathway (Pentose phosphate cycle) (module M00004, partly present)
1) beta-D-Glucose 6-phosphate => D-Glucono-1,5-lactone 6-phosphate. Reaction R02736 or R10907. No gene is listed for this step.
2) D-Glucono-1,5-lactone 6-phosphate => 6-Phospho-D-gluconate. Reaction R02035. No gene is listed for this step.
3) 6-Phospho-D-gluconate => D-Ribulose 5-phosphate. Reaction R01528 or R10221. No gene is listed for this step.
4) D-Ribulose 5-phosphate <=> D-Xylulose 5-phosphate (R01529, EC 5.1.3.1). Catalysed by ribulose-phosphate 3-epimerase: rpe (QWT69_09355).
5) From the product of step 3: D-Ribulose 5-phosphate <=> D-Ribose 5-phosphate. D-Ribose 5-phosphate <=> D-Ribulose 5-phosphate (R01056, EC 5.3.1.6). Catalysed by ribose 5-phosphate isomerase B: rpiB (QWT69_02410).
6) D-Ribose 5-phosphate + D-Xylulose 5-phosphate <=> Sedoheptulose 7-phosphate + D-Glyceraldehyde 3-phosphate. Reaction R01641. No gene is listed for this step.
7) Sedoheptulose 7-phosphate + D-Glyceraldehyde 3-phosphate <=> D-Erythrose 4-phosphate + D-Fructose 6-phosphate (R08575, EC 2.2.1.2). Catalysed by transaldolase: fsa (QWT69_02335).
8) D-Erythrose 4-phosphate + D-Xylulose 5-phosphate <=> D-Fructose 6-phosphate + D-Glyceraldehyde 3-phosphate. Reaction R01067. No gene is listed for this step.
9) D-Fructose 6-phosphate <=> alpha-D-Glucose 6-phosphate. alpha-D-Glucose 6-phosphate <=> D-Fructose 6-phosphate (R13199, EC 5.3.1.9). Catalysed by glucose-6-phosphate isomerase: QWT69_11135.
10) alpha-D-Glucose 6-phosphate <=> beta-D-Glucose 6-phosphate (R02739, EC 5.3.1.9). Catalysed by glucose-6-phosphate isomerase: QWT69_11135.

Formaldehyde assimilation, ribulose monophosphate pathway (module M00345, partly present)
1) D-Ribulose 5-phosphate + Formaldehyde <=> D-arabino-Hex-3-ulose 6-phosphate. Reaction R05338. No gene is listed for this step.
2) D-arabino-Hex-3-ulose 6-phosphate <=> D-Fructose 6-phosphate. Reaction R05339. No gene is listed for this step.
3) D-Fructose 6-phosphate => D-Fructose 1,6-bisphosphate. ATP + D-Fructose 6-phosphate <=> ADP + D-Fructose 1,6-bisphosphate (R00756, EC 2.7.1.11). Catalysed by 6-phosphofructokinase 1: pfkA (QWT69_05675).
4) D-Fructose 1,6-bisphosphate <=> D-Glyceraldehyde 3-phosphate. D-Fructose 1,6-bisphosphate <=> Glycerone phosphate + D-Glyceraldehyde 3-phosphate (R01068, EC 4.1.2.13). Catalysed by fructose-bisphosphate aldolase, class II: QWT69_02330.

Further reactions
  2-Dehydro-3-deoxy-6-phospho-D-gluconate <=> D-Glyceraldehyde 3-phosphate + Pyruvate (R05605, EC 4.1.2.14). Catalysed by 2-dehydro-3-deoxyphosphogluconate aldolase / (4S)-4-hydroxy-2-oxoglutarate aldolase: QWT69_02915.
  D-Ribose 5-phosphate <=> 5-Phospho-alpha-D-ribose 1-diphosphate. ATP + D-Ribose 5-phosphate <=> AMP + 5-Phospho-alpha-D-ribose 1-diphosphate (R01049, EC 2.7.6.1). Catalysed by ribose-phosphate pyrophosphokinase: QWT69_00345.
  D-Fructose 1,6-bisphosphate => D-Fructose 6-phosphate. D-Fructose 1,6-bisphosphate + H2O <=> D-Fructose 6-phosphate + Orthophosphate (R00762, EC 3.1.3.11). Catalysed by fructose-1,6-bisphosphatase II: glpX (QWT69_02345).
  alpha-D-Glucose 6-phosphate <=> beta-D-Fructose 6-phosphate (R02740, EC 5.3.1.9). Catalysed by glucose-6-phosphate isomerase: QWT69_11135.
  D-Gluconic acid <=> 2-Keto-D-gluconic acid. D-Gluconic acid + NADP+ <=> 2-Keto-D-gluconic acid + NADPH + H+ (R01739, EC 1.1.1.215). Catalysed by glyoxylate/hydroxypyruvate/2-ketogluconate reductase: QWT69_02945.
  D-Gluconic acid => 2-Keto-D-gluconic acid. D-Gluconic acid + FAD <=> 2-Keto-D-gluconic acid + FADH2 (R01741, EC 1.1.99.3). Catalysed by gluconate 2-dehydrogenase alpha chain: QWT69_00900; gluconate 2-dehydrogenase gamma chain: QWT69_00895.
  D-Ribose <=> D-Ribose 5-phosphate. ATP + D-Ribose <=> ADP + D-Ribose 5-phosphate (R01051, EC 2.7.1.15). Catalysed by ribokinase: rbsK (QWT69_03275).
  alpha-D-Ribose 1-phosphate <=> D-Ribose 5-phosphate (R01057, EC 5.4.2.2, 5.4.2.7). Catalysed by phosphoglucomutase: QWT69_11100; phosphopentomutase: deoB (QWT69_08590).
  2-Deoxy-D-ribose 1-phosphate <=> 2-Deoxy-D-ribose 5-phosphate (R02749, EC 5.4.2.7). Catalysed by phosphopentomutase: deoB.
  2-Deoxy-D-ribose 5-phosphate <=> D-Glyceraldehyde 3-phosphate. 2-Deoxy-D-ribose 5-phosphate <=> D-Glyceraldehyde 3-phosphate + Acetaldehyde (R01066, EC 4.1.2.4). Catalysed by deoxyribose-phosphate aldolase: deoC (QWT69_06815).
  Deoxyribose <=> 2-Deoxy-D-ribose 5-phosphate. 2-Deoxy-D-ribose 5-phosphate + ADP <=> Deoxyribose + ATP (R02750, EC 2.7.1.15). Catalysed by ribokinase: rbsK.

Compounds on the reference map, across all species
Pyruvate; D-Glucose; D-Fructose 6-phosphate; D-Ribose 5-phosphate; D-Glyceraldehyde 3-phosphate; 5-Phospho-alpha-D-ribose 1-diphosphate; D-Ribose; 3-Phospho-D-glycerate; D-Glucono-1,5-lactone; D-Ribulose 5-phosphate; 2-Dehydro-3-deoxy-D-gluconate; beta-D-Glucose; D-Xylulose 5-phosphate; D-Gluconic acid; D-Glycerate; D-Erythrose 4-phosphate; 6-Phospho-D-gluconate; D-Fructose 1,6-bisphosphate; D-Glyceraldehyde; alpha-D-Ribose 1-phosphate; 2-Phospho-D-glycerate; alpha-D-Glucose 6-phosphate; 2-Deoxy-D-ribose 1-phosphate; 2-Deoxy-D-ribose 5-phosphate; D-Ribose 1,5-bisphosphate; beta-D-Glucose 6-phosphate; D-Ribulose 1,5-bisphosphate; 6-Phospho-2-dehydro-D-gluconate; D-Glucono-1,5-lactone 6-phosphate; Deoxyribose; Sedoheptulose; 2-Amino-2-deoxy-D-gluconate; 2-Dehydro-3-deoxy-6-phospho-D-gluconate; Sedoheptulose 7-phosphate; D-arabino-Hex-3-ulose 6-phosphate; 2-Keto-D-gluconic acid; D-Glucosaminate-6-phosphate

Modules complete in this genome
  PRPP biosynthesis, ribose-5P => PRPP (M00005)

Related pathways
  Glycolysis / Gluconeogenesis; Pentose and glucuronate interconversions; Galactose metabolism; Purine metabolism; Pyrimidine metabolism; Histidine metabolism; Glyoxylate and dicarboxylate metabolism; Vitamin B6 metabolism
